Guanine degradation in Falsigemmobacter intermedius

Class: Purine metabolism. Proteins placed by automatic annotation (unreviewed entries).

Sub-pathway: xanthine from guanine
Step 1 of 1: guanine deaminase (EC 3.5.4.3). Genes: guaD (EP867_01635, A0A444MG62)
  guanine + H2O + H(+) = xanthine + NH4(+) [RHEA:14665]
